# Cationic antimicrobial peptide (CAMP) resistance - Limnobacter thiooxidans
KEGG pathway lto01503
Organism: Limnobacter thiooxidans (Prokaryotes > Bacteria > Betaproteobacteria > Limnobacter)
Genes are placed on KEGG's reference pathway by orthology. The organism may not use every step.
Class: Human Diseases > Drug resistance: antimicrobial

Interactions and regulation (reference wiring, genes placed by orthology)
  Key: -> activation, -| inhibition, => induced expression, =| repressed expression, --- binding, -+- dissociation, ..> indirect effect, -/- lost interaction, ... state change.
  RGQ30_30120 [acrA]/RGQ30_22800 [acrA] --- acrB/RGQ30_30110 [acrB]
  the complex of RGQ30_30120 [acrA]/RGQ30_22800 [acrA] + acrB/RGQ30_30110 [acrB] --- opmH/RGQ30_26990 [tolC]
  lpxA -> KDO2-lipid A

Genes
  RGQ30_21030: phosphoethanolamine--lipid A transferase [K03760; EC 2.7.8.43]
  RGQ30_07500: N-acetylmuramoyl-L-alanine amidase [K01448; EC 3.5.1.28]
  RGQ30_15380: DegQ family serine endoprotease [K04771; EC 3.4.21.107]
  RGQ30_28580: thiol:disulfide interchange protein DsbA/DsbL [K03673; EC 1.8.4.15]
  RGQ30_30120: efflux RND transporter periplasmic adaptor subunit [K03585]
  RGQ30_22800: efflux RND transporter periplasmic adaptor subunit [K03585]
  RGQ30_30110: efflux RND transporter permease subunit [K18138]
  acrB (RGQ30_22810): efflux RND transporter permease AcrB [K18138]
  RGQ30_26990: TolC family outer membrane protein [K12340]
  opmH (RGQ30_21310): efflux transporter outer membrane subunit OpmH [K12340]
  lpxA (RGQ30_15970): acyl-ACP--UDP-N-acetylglucosamine O-acyltransferase [K00677; EC 2.3.1.129]
